A KEGG organism pathway
Organism: Aerococcus urinae (Prokaryotes > Bacteria > Bacilli > Aerococcus)
Genes are placed on KEGG's reference pathway by orthology. The organism may not use every step.
Only part of this genome's gene assignments is listed here.

[Reactions]
6-(Hydroxymethyl)-7,8-dihydropterin => Dihydropteroate. 6-(Hydroxymethyl)-7,8-dihydropterin + 4-Aminobenzoate <=> Dihydropteroate + H2O (R03066, EC 2.5.1.15). Catalysed by dihydropteroate synthase: AWM73_04405.
6-Hydroxymethyl-7,8-dihydropterin diphosphate => Dihydropteroate. 6-Hydroxymethyl-7,8-dihydropterin diphosphate + 4-Aminobenzoate <=> Diphosphate + Dihydropteroate (R03067, EC 2.5.1.15). Catalysed by dihydropteroate synthase: AWM73_04405.
Dihydropteroate => Dihydrofolate. ATP + Dihydropteroate + L-Glutamate <=> ADP + Orthophosphate + Dihydrofolate (R02237, EC 6.3.2.12, 6.3.2.17). Catalysed by dihydrofolate synthase / folylpolyglutamate synthase: AWM73_06270.
Dihydrofolate <=> Tetrahydrofolate. Tetrahydrofolate + NAD+ <=> Dihydrofolate + NADH + H+ (R00936, EC 1.5.1.3). Catalysed by dihydrofolate reductase: AWM73_04300.
Dihydrofolate <=> Tetrahydrofolate. Tetrahydrofolate + NADP+ <=> Dihydrofolate + NADPH + H+ (R00939, EC 1.5.1.3). Catalysed by dihydrofolate reductase: AWM73_04300.
Dihydrofolate <=> Folate. Dihydrofolate + NAD+ <=> Folate + NADH + H+ (R02235, EC 1.5.1.3). Catalysed by dihydrofolate reductase: AWM73_04300.
Folate => Tetrahydrofolate. Tetrahydrofolate + 2 NAD+ <=> Folate + 2 NADH + 2 H+ (R00937, EC 1.5.1.3). Catalysed by dihydrofolate reductase: AWM73_04300.
Tetrahydrofolate <=> THF-L-glutamate. ATP + Tetrahydrofolate + L-Glutamate <=> ADP + Orthophosphate + THF-L-glutamate (R00942, EC 6.3.2.17). Catalysed by dihydrofolate synthase / folylpolyglutamate synthase: AWM73_06270.
Folate => Tetrahydrofolate. Tetrahydrofolate + 2 NADP+ <=> Folate + 2 NADPH + 2 H+ (R00940, EC 1.5.1.3). Catalysed by dihydrofolate reductase: AWM73_04300.
Dihydrofolate <=> Folate. Dihydrofolate + NADP+ <=> Folate + NADPH + H+ (R02236, EC 1.5.1.3). Catalysed by dihydrofolate reductase: AWM73_04300.
7,8-Dihydrobiopterin => Tetrahydrobiopterin. Tetrahydrobiopterin + NADP+ <=> 7,8-Dihydrobiopterin + NADPH + H+ (R11765, EC 1.5.1.3). Catalysed by dihydrofolate reductase: AWM73_04300.
THF-polyglutamate <=> THF-polyglutamate. ATP + THF-polyglutamate(n) + L-Glutamate <=> ADP + Orthophosphate + THF-polyglutamate(n+1) (R04241, EC 6.3.2.17). Catalysed by dihydrofolate synthase / folylpolyglutamate synthase: AWM73_06270.

This pathway is Folate biosynthesis - Aerococcus urinae.
KEGG pathway aun00790
Class: Metabolism > Metabolism of cofactors and vitamins
